Glycosphingolipid biosynthesis - lacto and neolacto series - Nelumbo nucifera (sacred lotus)
KEGG pathway nnu00601
Organism: Nelumbo nucifera (sacred lotus) (Eukaryotes > Plants > Eudicots > Lotus family)
Genes are placed on KEGG's reference pathway by orthology. The organism may not use every step.
Class: Metabolism > Glycan biosynthesis and metabolism

[Reactions]
Paragloboside => IV4Gala-nLc4-Cer. UDP-D-galactose + Paragloboside <=> UDP + IV4Gala-nLc4-Cer (R11375, EC 2.4.1.228). Catalysed by lactosylceramide 4-alpha-galactosyltransferase: 104586450, 104588792, 104588883, 104596957, 104601237.
